Organism: Saccharum spontaneum
Source: MapMan bin assignment (PLAZA 5.0)

Genes assigned to this bin (2):
- Sspon.01G0039920-2C
- Sspon.01G0039920-1B

MapMan bin: Cytoskeleton organisation > microfilament network > actin polymerisation > actin capping protein heterodimer > component beta
Identifier: 20.2.2.7.2
Parent bin: Cytoskeleton organisation > microfilament network > actin polymerisation > actin capping protein heterodimer
